Organism: Marinobacter profundi. Proteins placed by automatic annotation (unreviewed entries).

Member: diacylglycerol O-acyltransferase (EC 2.3.1.20). Genes: CLH61_15460 (A0A2G1UHM4), CLH61_15075 (A0A2G1UIE9), CLH61_09215 (A0A2G1ULE7), CLH61_05650 (A0A2G1UMB8), CLH61_06970 (A0A2G1UN54)
  an acyl-CoA + a 1,2-diacyl-sn-glycerol = a triacyl-sn-glycerol + CoA [RHEA:10868]

Pathway: triacylglycerol biosynthesis (glycerolipid metabolism) in Marinobacter profundi.
